A KEGG organism pathway
Organism: Aythya fuligula (tufted duck) (Eukaryotes > Animals > Birds > Anseriformes)
The steps and any description are KEGG's general ones. This genome's genes are matched to them by orthology.

Interactions and regulation (reference wiring, genes placed by orthology)
  Key: -> activation, -| inhibition, => induced expression, =| repressed expression, --- binding, -+- dissociation, ..> indirect effect, -/- lost interaction, ... state change.
  Calcium cation --- GUCA1C group (GUCA1C, GUCA1B, GUCA1A, 116501885 [GUCA1])
  GUCA1C group -| GUCY2F
  GUCY2F -> 3',5'-Cyclic GMP
  Calcium cation --- CALM2 group (CALM2, CALML4, CALM1, 116501561 [CALM], 116501563 [CALM], 116501770 [CALM])
  CALM2 group -| CNGA1/CNGB1
  3',5'-Cyclic GMP --- CNGA1/CNGB1
  GRK7 -| RHO/116498761 [RHO] (phosphorylation)
  RHO/116498761 [RHO] -> GNAT1 group (GNAT1, GNAT2, GNB1, 116498697 [GNAT1_2])
  GNAT1 group -> PDE6B/PDE6G
  SAG -| RHO/116498761 [RHO]
  RGS9 -| GNAT1 group
  Magnesium cation --- GUCA1C group
  GUCA1C group -> GUCY2F
  RHO/116498761 [RHO] --- 11-cis-Retinal
  Retinal --- RHO/116498761 [RHO]
  3',5'-Cyclic GMP -+- CNGA1/CNGB1

Genes
  RHO (116492984): rhodopsin [K04250]
  116498761: green-sensitive opsin [K04250]
  GRK7 (116492689): rhodopsin kinase GRK7 [K00909; EC 2.7.11.14]
  SAG (116492473): S-arrestin [K19627]
  GNAT1 (116493014): guanine nucleotide-binding protein G(t) subunit alpha-1 [K04631]
  116498697: guanine nucleotide-binding protein G(t) subunit alpha-2-like [K04631]
  GNAT2 (116498786): guanine nucleotide-binding protein G(t) subunit alpha-2 [K04631]
  GNB1 (116497677): guanine nucleotide-binding protein G(I)/G(S)/G(T) subunit beta-1 [K04536]
  RGS9 (116496725): regulator of G-protein signaling 9 [K13765]
  PDE6B (116500698): rod cGMP-specific 3',5'-cyclic phosphodiesterase subunit beta [K13756; EC 3.1.4.35]
  PDE6G (116496650): retinal rod rhodopsin-sensitive cGMP 3',5'-cyclic phosphodiesterase subunit gamma [K13759]
  GUCY2F (116502019): retinal guanylyl cyclase 2 [K12322; EC 4.6.1.2]
  116501885: guanylyl cyclase-activating protein 1-like [K08328]
  GUCA1C (116502197): guanylyl cyclase-activating protein 3 isoform X1 [K08328]
  GUCA1B (116498896): guanylyl cyclase-activating protein 2 [K08328]
  GUCA1A (116498910): guanylyl cyclase-activating protein 1 [K08328]
  SLC24A1 (116493638): sodium/potassium/calcium exchanger 1 [K13749]
  CALM2 (116487273): calmodulin-2 [K02183]
  CALML4 (116493714): calmodulin-like protein 4 [K02183]
  CALM1 (116489394): calmodulin-1 [K02183]
  116501561: calmodulin-beta-like [K02183]
  116501563: calmodulin-like [K02183]
  116501770: calmodulin, striated muscle [K02183]
  CNGA1 (116489183): cGMP-gated cation channel alpha-1 [K04948]
  CNGB1 (116494078): cyclic nucleotide-gated cation channel beta-1 [K04952]

Name of this pathway: Phototransduction - Aythya fuligula (tufted duck)
KEGG pathway aful04744
Class: Organismal Systems > Sensory system
